Organism: Candidatus Blochmannia pennsylvanicus BPEN, genome GCF_000011745.1 (Gammaproteobacteria); 7 of 16 orthologous groups of one pathway present.

- LeuB, Isocitrate dehydrogenase (COG0473; EC 1.1.1.42): BPEN_RS00665 (WP_011282683.1, 366 aa)
  D-threo-isocitrate + NADP(+) = 2-oxoglutarate + CO2 + NADPH
- SucA, 2-oxoglutarate dehydrogenase complex, dehydrogenase (E1) component (COG0567; EC 1.2.4.2): BPEN_RS01675 (WP_011282875.1, 953 aa)
  N(6)-[(R)-lipoyl]-L-lysyl-[protein] + 2-oxoglutarate + H(+) = N(6)-[(R)-S(8)-succinyldihydrolipoyl]-L-lysyl-[protein] + CO2
- SucD, Succinyl-CoA synthetase, alpha subunit (COG0074; EC 6.2.1.5): BPEN_RS01690 (WP_011282878.1, 293 aa)
  succinate + ATP + CoA = succinyl-CoA + ADP + phosphate
- SucC, Succinyl-CoA synthetase, beta subunit (COG0045; EC 6.2.1.5): BPEN_RS01685 (WP_011282877.1, 391 aa)
  succinate + ATP + CoA = succinyl-CoA + ADP + phosphate
- SdhA, Succinate dehydrogenase, flavoprotein subunit (COG1053; EC 1.3.5.1): BPEN_RS01665 (WP_011282873.1, 594 aa)
  a quinone + succinate = fumarate + a quinol
- SdhB/FrdB, Succinate dehydrogenase, Fe-S protein subunit (COG0479; EC 1.3.5.1): BPEN_RS01670 (WP_011282874.1, 248 aa)
  a quinone + succinate = fumarate + a quinol
- FumC, Fumarase hydratase, class II (COG0114; EC 4.2.1.2): BPEN_RS01890 (WP_187145674.1, 467 aa)
  (S)-malate = fumarate + H2O
Not found in this genome: GltA (COG0372), AcnA (COG1048), AcnB (COG1049), Icd (COG0538), IcdM (COG2838), TtdA (COG1951), FumA (COG1838), Mdh (COG0039), AllD (COG2055)

Pathway or system: TCA cycle.
